Organism: Enterocloster bolteae 90A9. Proteins placed by automatic annotation (unreviewed entries).

Member: cysteine desulfurase (EC 2.8.1.7). Genes: iscS (HMPREF1085_00373, R0C8G6)
  (sulfur carrier)-H + L-cysteine = (sulfur carrier)-SH + L-alanine [RHEA:43892]

Pathway: iron-sulfur cluster biosynthesis (cofactor biosynthesis) in Enterocloster bolteae 90A9.
